One subsystem of AGORA2 Coprococcus eutactus ERR1022477, a genome-scale metabolic model of Coprococcus eutactus ERR1022477, version 2.01: 3 reactions and 4 genes.

- NAD+ + Prephenate -> 3-(4-hydroxyphenyl)pyruvate + CO2 + NADH in the cytosol. prephenate dehydrogenase (EC 1.3.1.12), encoded by ERR1022477.contigs.RAST.CDS.2620. MetaNetX MNXR4402.
- 2-Oxoglutarate + L-tyrosine <-> 3-(4-hydroxyphenyl)pyruvate + L-glutamate in the cytosol. Tyrosine Transaminase (EC 2.6.1.1, 2.6.1.5, 2.6.1.57, 2.6.1.9), encoded by (ERR1022477.contigs.RAST.CDS.41 or ERR1022477.contigs.RAST.CDS.778) or ERR1022477.contigs.RAST.CDS.41 or (ERR1022477.contigs.RAST.CDS.2367 and unknown gene). KEGG R00734; MetaNetX MNXR105000.
- NADP+ + Prephenate -> 3-(4-hydroxyphenyl)pyruvate + CO2 + NADPH in the cytosol. PrephenateNADP+ oxidoreductase(decarboxylating) (EC 1.3.1.13), encoded by ERR1022477.contigs.RAST.CDS.2620. MetaNetX MNXR4403.

Subsystem: Tyrosine metabolism